Bacillus licheniformis NWMCC0046

Carbohydrate-active enzymes of this genome, by CAZy family (locus or protein name [GenBank protein]).
Taxonomy ID: 1402
Lineage: cellular organisms; Bacteria; Bacillati; Bacillota; Bacilli; Caryophanales; Bacillaceae; Bacillus; Bacillus subtilis group
Glycoside Hydrolases (GH) in 64 proteins; GlycosylTransferases (GT) in 46 proteins; Polysaccharide Lyases (PL) in 8 proteins; Carbohydrate Esterases (CE) in 15 proteins; Auxiliary Activitys (AA) in 1 proteins; Carbohydrate-Binding Modules (CBM) in 28 proteins

GH1 (7): LXN06_03840 [UIN46890.1]; LXN06_20940 [UIN46100.1]; LXN06_13995 [UIN44865.1]; LXN06_02030 [UIN46589.1]; LXN06_20835 [UIN48479.1]; LXN06_12790 [UIN44661.1]; LXN06_21115 [UIN46131.1]
GH3 (1): LXN06_01015 [UIN46414.1]
GH3+CBM92+CBM6 (1): LXN06_18105 [UIN45583.1]
GH4 (4): LXN06_20495 (LicH) [UIN46018.1]; LXN06_13895 [UIN44850.1]; LXN06_01765 [UIN46545.1]; LXN06_04415 (GlvA) [UIN46996.1]
GH5 (2): LXN06_09085 [UIN47818.1]; LXN06_09090 [UIN47819.1]
GH5+CBM3 (1): LXN06_10295 [UIN48289.1]
GH8 (2): LXN06_06425 (fragment) [UIN47339.1]; LXN06_06420 (fragment) [UIN47338.1]
GH9+CBM3 (1): LXN06_09075 [UIN47816.1]
GH11 (1): LXN06_03000 [UIN46750.1]
GH12 (1): LXN06_16935 [UIN45370.1]
GH13 (4): LXN06_03450 [UIN46824.1]; LXN06_16920 [UIN45367.1]; LXN06_03410 (AmyS) [UIN46816.1]; LXN06_04120 (TreC) [UIN46943.1]
GH18 (2): LXN06_01785 [UIN46548.1]; LXN06_04060 (fragment) [UIN46932.1]
GH18+CBM5 (1): LXN06_01780 [UIN48131.1]
GH23 (2): LXN06_06480 [UIN47350.1]; LXN06_10910 [UIN44332.1]
GH25+CBM50+CBM50 (1): LXN06_15040 [UIN45049.1]
GH26 (1): LXN06_03790 [UIN46880.1]
GH28 (1): LXN06_17950 [UIN45553.1]
GH31 (2): LXN06_18100 (YicI) [UIN45582.1]; LXN06_10435 [UIN48049.1]
GH32 (2): LXN06_20145 [UIN45954.1]; LXN06_18605 [UIN48443.1]
GH32+CBM66 (1): LXN06_14295 [UIN44916.1]
GH33 (1): LXN06_17905 [UIN45544.1]
GH42 (3): LXN06_21405 [UIN48489.1]; LXN06_07135 [UIN47462.1]; LXN06_02345 [UIN46645.1]
GH43 (3): LXN06_15595 [UIN48395.1]; LXN06_06710 [UIN48222.1]; LXN06_21150 [UIN48486.1]
GH43+CBM91 (3): LXN06_04455 [UIN47003.1]; LXN06_14275 (XynB) [UIN44914.1]; LXN06_04460 [UIN47004.1]
GH48 (1): LXN06_09080 [UIN47817.1]
GH51 (1): LXN06_15555 [UIN45146.1]
GH53 (1): LXN06_21400 [UIN46185.1]
GH65 (1): LXN06_03445 [UIN46823.1]
GH68 (1): LXN06_18600 [UIN45674.1]
GH73 (1): LXN06_19165 [UIN45778.1]
GH105 (2): LXN06_07085 [UIN47456.1]; LXN06_16255 [UIN45265.1]
GH126 (1): LXN06_21190 [UIN46145.1]
GH146 (1): LXN06_02770 [UIN46717.1]
GH171 (1): LXN06_01010 [UIN48120.1]
GT1 (3): LXN06_09420 (YjiC) [UIN47876.1]; LXN06_04330 [UIN46980.1]; LXN06_02745 [UIN46713.1]
GT2 (13): LXN06_19135 [UIN45773.1]; LXN06_20885 [UIN48480.1]; LXN06_20130 [UIN45951.1]; LXN06_21205 [UIN46148.1]; LXN06_19140 [UIN45774.1]; LXN06_18530 [UIN45660.1]; LXN06_20765 [UIN46068.1]; LXN06_18540 [UIN45662.1]; LXN06_04555 [UIN47021.1]; LXN06_10690 [UIN48093.1]; LXN06_19055 [UIN45759.1]; LXN06_18555 [UIN45665.1]; LXN06_04175 [UIN46952.1]
GT4 (9): LXN06_18550 [UIN45664.1]; LXN06_11860 (BshA) [UIN48321.1]; LXN06_19050 [UIN45758.1]; LXN06_16390 [UIN45290.1]; LXN06_19080 [UIN45763.1]; LXN06_10930 [UIN48302.1]; LXN06_18560 [UIN45666.1]; LXN06_10510 [UIN48061.1]; LXN06_13320 [UIN44752.1]
GT4+GT2 (1): LXN06_04170 [UIN46951.1]
GT5 (1): LXN06_16565 (GlgA) [UIN45321.1]
GT8 (1): LXN06_20370 [UIN45996.1]
GT26 (1): LXN06_19155 [UIN48449.1]
GT28 (3): LXN06_08380 (MurG) [UIN47687.1]; LXN06_16855 [UIN45354.1]; LXN06_11590 [UIN44451.1]
GT35 (1): LXN06_16560 [UIN45320.1]
GT51 (4): LXN06_19960 [UIN45923.1]; LXN06_11790 [UIN44484.1]; LXN06_05645 [UIN47202.1]; LXN06_17060 [UIN45392.1]
GT119 (6): LXN06_20195 [UIN45963.1]; LXN06_20200 [UIN45964.1]; LXN06_08375 (SpovE) [UIN47686.1]; LXN06_03385 (FtsW) [UIN46811.1]; LXN06_08200 (FtsW) [UIN47655.1]; LXN06_03380 (RodA) [UIN46810.1]
GT122 (1): LXN06_18545 [UIN45663.1]
GTnc (1): LXN06_04165 [UIN46950.1]
PL1 (3): LXN06_07245 [UIN47481.1]; LXN06_20645 [UIN46046.1]; LXN06_15710 [UIN48399.1]
PL3 (1): LXN06_18770 [UIN48445.1]
PL9 (1): LXN06_10325 [UIN48031.1]
PL11 (2): LXN06_07120 [UIN48232.1]; LXN06_07110 [UIN48231.1]
PL26 (1): LXN06_07140 [UIN47463.1]
CE4 (6): LXN06_12200 [UIN44556.1]; LXN06_00950 (PdaB) [UIN46407.1]; LXN06_03405 [UIN46815.1]; LXN06_05380 [UIN47155.1]; LXN06_09150 [UIN48264.1]; LXN06_04275 (PdaA) [UIN46971.1]
CE7 (1): LXN06_01990 [UIN46582.1]
CE8 (1): LXN06_17875 [UIN45538.1]
CE9 (1): LXN06_21670 (NagA) [UIN46232.1]
CE12 (4): LXN06_07115 [UIN47460.1]; LXN06_20565 [UIN46031.1]; LXN06_07095 [UIN47458.1]; LXN06_07130 [UIN47461.1]
CE14 (1): LXN06_11865 (Bshb1) [UIN48322.1]
CEnc (1): LXN06_14150 [UIN44890.1]
AA10 (1): LXN06_02715 [UIN46708.1]
CBM34+GH13 (1): LXN06_03420 [UIN46818.1]
CBM48+GH13 (1): LXN06_16580 (GlgB) [UIN45324.1]
CBM50 (6): LXN06_06935 [UIN47430.1]; LXN06_12145 [UIN44547.1]; LXN06_07780 [UIN47575.1]; LXN06_14750 (SafA) [UIN44996.1]; LXN06_15105 [UIN45062.1]; LXN06_14900 [UIN45023.1]
CBM50+CBM50 (4): LXN06_12180 [UIN44553.1]; LXN06_10955 [UIN44340.1]; LXN06_05220 [UIN47124.1]; LXN06_06775 [UIN47400.1]
CBM50+CBM50+CBM50+CBM50 (1): LXN06_11255 [UIN44390.1]
CBM50+CBM50+GH18 (2): LXN06_00130 [UIN48106.1]; LXN06_09440 [UIN47880.1]
CBM63 (1): LXN06_11290 [UIN44396.1]
CBM68+CBM48+GH13 (1): LXN06_16135 (PulA) [UIN45244.1]